One subsystem of EMBL GEMs Hymenobacter daecheongensis DSM 21074, a genome-scale metabolic model of Hymenobacter daecheongensis DSM 21074: 10 reactions and 9 genes.
The model file names no subsystems; reactions are grouped by the subsystem or pathway that their identifiers have in BiGG, VMH, KEGG or MetaCyc, so a group may be only a fragment of its pathway.

- N-Acetyl-D-mannosamine + H2O + Phosphoenolpyruvate → N-Acetylneuraminate + Phosphate in the cytosol. N-Acetylneuraminate pyruvate-lyase (EC 2.5.1.56), encoded by WP_073107723.1.
- H2O + Two linked disacharide pentapeptide and tripeptide murein units (uncrosslinked, middle of chain) → D-Alanine + Two linked disacharide tetrapeptide and tripeptide murein units (uncrosslinked, middle of chain) in the periplasm. Murein D,D-carboxypeptidase (murein5p3p) (periplasm) (EC 3.4.16.4), no gene assigned.
- 2 Undecaprenyl-diphospho-N-acetylmuramoyl-(N-acetylglucosamine)-L-ala-D-glu-meso-2,6-diaminopimeloyl-D-ala-D-ala [cytosol] → 2 H+ [cytosol] + 2 Undecaprenyl diphosphate [cytosol] + Two linked disacharide pentapeptide murein units (uncrosslinked, middle of chain) [periplasm]. Murein polymerizing transglycosylase, encoded by WP_073105930.1 or WP_073109353.1 or WP_073111415.1 or WP_084538811.1 or WP_084538933.1.
- Two linked disacharide pentapeptide murein units (uncrosslinked, middle of chain) → D-Alanine + Two disacharide linked murein units, pentapeptide crosslinked tetrapeptide (A2pm->D-ala) (middle of chain) in the periplasm. Murein crosslinking transpeptidase 1A:(A2pm->D-ala) (periplasm), encoded by WP_073111154.1 or WP_073111415.1 or WP_073112691.1 or WP_084538811.1.
- H2O + Two disacharide linked murein units, pentapeptide crosslinked tetrapeptide (A2pm->D-ala) (middle of chain) → D-Alanine + Two disacharide linked murein units, tetrapeptide corsslinked tetrapeptide (A2pm->D-ala) (middle of chain) in the periplasm. Murein D,D-carboxypeptidase (murein5px4p) (periplasm) (EC 3.4.16.4), no gene assigned.
- Two linked disacharide pentapeptide murein units (uncrosslinked, middle of chain) → D-Alanyl-D-alanine + Two disacharide linked murein units, pentapeptide corsslinked tripeptide (A2pm->A2pm) (middle of chain) in the periplasm. Murein crosslinking transpeptidase 1B:(A2pm->A2pm) (periplasm), encoded by WP_073111415.1 or WP_073112691.1 or WP_084538811.1.
- H2O + Two disacharide linked murein units, pentapeptide corsslinked tripeptide (A2pm->A2pm) (middle of chain) → D-Alanyl-D-alanine + Two disacharide linked murein units, tripeptide crosslinked tripeptide (A2pm->A2pm) (middle of chain) in the periplasm. Murein L,D-carboxypeptidase (murein5px3p) (periplasm) (EC 3.4.17.13), no gene assigned.
- Undecaprenyl-diphospho-N-acetylmuramoyl-(N-acetylglucosamine)-L-ala-D-glu-meso-2,6-diaminopimeloyl-D-ala-D-ala [cytosol] + Two linked disacharide pentapeptide murein units (uncrosslinked, middle of chain) [periplasm] → H+ [cytosol] + Undecaprenyl diphosphate [cytosol] + Three linked disacharide pentapeptide murein units (uncrosslinked, middle of chain) [periplasm]. Murein polymerizing transglycosylase 2 (three linked units), encoded by WP_073109353.1 or WP_073111415.1 or WP_073111757.1 or WP_084538811.1.
- Three linked disacharide pentapeptide murein units (uncrosslinked, middle of chain) → 2 D-Alanine + Three disacharide linked murein units (pentapeptide crosslinked tetrapeptide (A2pm->D-ala) tetrapeptide corsslinked tetrapeptide (A2pm->D-ala)) (middle of chain) in the periplasm. Murein crosslinking transpeptidase 1A:(A2pm->D-ala) (periplasm), encoded by WP_073111154.1 or WP_073111415.1 or WP_073112691.1 or WP_084538811.1.
- H2O + Three disacharide linked murein units (pentapeptide crosslinked tetrapeptide (A2pm->D-ala) tetrapeptide corsslinked tetrapeptide (A2pm->D-ala)) (middle of chain) → D-Alanine + Three disacharide linked murein units (tetrapeptide crosslinked tetrapeptide (A2pm->D-ala) & tetrapeptide corsslinked tetrapeptide (A2pm->D-ala)) (middle of chain) in the periplasm. Murein D,D-carboxypeptidase (murein5px4px4p) (periplasm) (EC 3.4.16.4), no gene assigned.

Subsystem: Murein Biosynthesis